A KEGG organism pathway
Organism: Thermothielavioides terrestris (Eukaryotes > Fungi > Ascomycetes > Sordariomycetes)
Projected from a reference pathway through KEGG orthologs, so not all of it need apply to this organism.

Reaction sequence 1 (genes listed for only part of it):
Step 1: L-Aspartate => Iminoaspartate. Reaction R00481 or R07410 or R07407. No gene is listed for this step.
Step 2: Iminoaspartate => Quinolinate. Reaction R04292. No gene is listed for this step.
Step 3: Quinolinate => Nicotinate D-ribonucleotide. Nicotinate D-ribonucleotide + Diphosphate + CO2 <=> Quinolinate + 5-Phospho-alpha-D-ribose 1-diphosphate (R03348, EC 2.4.2.19). Catalysed by nicotinate-nucleotide pyrophosphorylase (carboxylating): THITE_2112849.
Step 4: Nicotinate D-ribonucleotide <=> Deamino-NAD+. ATP + Nicotinate D-ribonucleotide <=> Diphosphate + Deamino-NAD+ (R03005, EC 2.7.7.1, 2.7.7.18). Catalysed by nicotinamide mononucleotide adenylyltransferase: THITE_2153409; nicotinamide-nucleotide adenylyltransferase: THITE_2122954.
Step 5: Deamino-NAD+ => NAD+. ATP + Deamino-NAD+ + L-Glutamine + H2O <=> AMP + Diphosphate + NAD+ + L-Glutamate (R00257, EC 6.3.5.1). Catalysed by NAD+ synthase (glutamine-hydrolysing): THITE_2106889.

Further reactions:
  Succinate semialdehyde => Succinate. Succinate semialdehyde + NAD+ + H2O <=> Succinate + NADH + H+ (R00713, EC 1.2.1.16). Catalysed by succinate-semialdehyde dehydrogenase / glutarate-semialdehyde dehydrogenase: THITE_2120827.
  Succinate semialdehyde => Succinate. Succinate semialdehyde + NADP+ + H2O <=> Succinate + NADPH + H+ (R00714, EC 1.2.1.16, 1.2.1.79). Catalysed by succinate-semialdehyde dehydrogenase / glutarate-semialdehyde dehydrogenase: THITE_2120827.
  Nicotinate D-ribonucleotide <=> Nicotinate. Nicotinate D-ribonucleotide + Diphosphate + ADP + Orthophosphate <=> Nicotinate + 5-Phospho-alpha-D-ribose 1-diphosphate + ATP + H2O + H+ (R01724, EC 6.3.4.21). Catalysed by nicotinate phosphoribosyltransferase: THITE_2121387.
  Nicotinate D-ribonucleotide => Nicotinate D-ribonucleoside. Nicotinate D-ribonucleotide + H2O <=> Nicotinate D-ribonucleoside + Orthophosphate (R03346, EC 3.1.3.-). Catalysed by IMP and pyridine-specific 5'-nucleotidase: THITE_2111481; pyrimidine and pyridine-specific 5'-nucleotidase: THITE_2115644.
  Nicotinate D-ribonucleoside => Nicotinate D-ribonucleotide. Nicotinate D-ribonucleotide + ADP <=> Nicotinate D-ribonucleoside + ATP (R03347, EC 2.7.1.173). Catalysed by nicotinamide/nicotinate riboside kinase: THITE_2123583.
  Nicotinate D-ribonucleoside => Nicotinate. Nicotinate D-ribonucleoside + H2O <=> Nicotinate + D-Ribose (R10046, EC 3.2.2.3). Catalysed by uridine nucleosidase: THITE_2113847.
  Deamino-NAD+ => Nicotinate D-ribonucleotide. Deamino-NAD+ + H2O <=> AMP + Nicotinate D-ribonucleotide (R03004, EC 3.6.1.22). Catalysed by NAD+ diphosphatase: THITE_2118675.
  NAD+ => Nicotinamide D-ribonucleotide. NAD+ + H2O <=> AMP + Nicotinamide D-ribonucleotide (R00103, EC 3.6.1.22). Catalysed by NAD+ diphosphatase: THITE_2118675.
  Nicotinamide D-ribonucleotide <=> NAD+. ATP + Nicotinamide D-ribonucleotide <=> Diphosphate + NAD+ (R00137, EC 2.7.7.1, 2.7.7.18). Catalysed by nicotinamide mononucleotide adenylyltransferase: THITE_2153409; nicotinamide-nucleotide adenylyltransferase: THITE_2122954.
  NAD+ => NADP+. ATP + NAD+ <=> ADP + NADP+ (R00104, EC 2.7.1.23). Catalysed by NAD+ kinase: THITE_2107058, THITE_2120984.
  NAD+ => Nicotinamide. NAD+ + Histone N6-acetyl-L-lysine + H2O <=> Nicotinamide + Histone-L-lysine + O-Acetyl-ADP-ribose + H+ (R10633, EC 2.3.1.286). Catalysed by NAD-dependent protein deacetylase SIR2: THITE_35412, THITE_68068, THITE_74295; NAD-dependent protein deacetylase/lipoamidase sirtuin 4: THITE_43883; NAD-dependent protein deacetylase sirtuin 5: THITE_14941.
  NAD+ => Nicotinamide. NAD+ + Protein N6-acetyl-L-lysine + H2O <=> Nicotinamide + Protein lysine + O-Acetyl-ADP-ribose + H+ (R10634, EC 2.3.1.286). Catalysed by NAD-dependent protein deacetylase SIR2: THITE_35412, THITE_68068, THITE_74295; NAD-dependent protein deacetylase/lipoamidase sirtuin 4: THITE_43883; NAD-dependent protein deacetylase sirtuin 5: THITE_14941.
  NAD+ <=> NADP+. NADPH + NAD+ + H+ <=> NADP+ + NADH + H+ (R13176, EC 7.1.1.1). Catalysed by proton-translocating NAD(P)+ transhydrogenase: THITE_2107756.
  Nicotinamide D-ribonucleotide => Nicotinamide-beta-riboside. Nicotinamide D-ribonucleotide + H2O <=> Nicotinamide-beta-riboside + Orthophosphate (R02323, EC 3.1.3.-). Catalysed by IMP and pyridine-specific 5'-nucleotidase: THITE_2111481; pyrimidine and pyridine-specific 5'-nucleotidase: THITE_2115644.
  Nicotinamide-beta-riboside => Nicotinamide. Nicotinamide-beta-riboside + H2O <=> Nicotinamide + D-Ribose (R01273, EC 3.2.2.3). Catalysed by uridine nucleosidase: THITE_2113847.
  Nicotinamide-beta-riboside => Nicotinamide D-ribonucleotide. ATP + Nicotinamide-beta-riboside <=> ADP + Nicotinamide D-ribonucleotide (R02324, EC 2.7.1.22). Catalysed by nicotinamide/nicotinate riboside kinase: THITE_2123583.

The pathway described above: Nicotinate and nicotinamide metabolism - Thermothielavioides terrestris
KEGG pathway ttt00760
Class: Metabolism > Metabolism of cofactors and vitamins
